Pathway: Sphingolipid metabolism - Leptospira tipperaryensis
KEGG pathway laj00600
Organism: Leptospira tipperaryensis (Prokaryotes > Bacteria > Spirochaetota > Leptospira)
Genes are placed on KEGG's reference pathway by orthology. The organism may not use every step.
Class: Metabolism > Lipid metabolism

[Reactions]
3-Dehydrosphinganine => Sphinganine. Sphinganine + NADP+ <=> 3-Dehydrosphinganine + NADPH + H+ (R02978, EC 1.1.1.102). Catalysed by 3-dehydrosphinganine reductase: A0128_03945.
N-Acylsphingosine => Sphingosine. N-Acylsphingosine + H2O <=> Fatty acid + Sphingosine (R01494, EC 3.5.1.23). Catalysed by neutral ceramidase: A0128_15910, A0128_01760.
Dihydroceramide => Sphinganine. Dihydroceramide + H2O <=> Fatty acid + Sphinganine (R06518, EC 3.5.1.23). Catalysed by neutral ceramidase: A0128_15910, A0128_01760.
Phytoceramide => Phytosphingosine. Phytoceramide + H2O <=> Fatty acid + Phytosphingosine (R06528, EC 3.5.1.23). Catalysed by neutral ceramidase: A0128_15910, A0128_01760.
Digalactosylceramide => Galactosylceramide. Digalactosylceramide + H2O <=> Galactosylceramide + D-Galactose (R04019, EC 3.2.1.22). Catalysed by alpha-galactosidase: A0128_05750.
alpha-D-Galactosyl-(1->4)-beta-D-galactosyl-(1->4)-beta-D-glucosyl-(1<->1)-ceramide => Lactosylceramide. alpha-D-Galactosyl-(1->4)-beta-D-galactosyl-(1->4)-beta-D-glucosyl-(1<->1)-ceramide + H2O <=> D-Galactose + Lactosylceramide (R03618, EC 3.2.1.22). Catalysed by alpha-galactosidase: A0128_05750.

[Compounds on the reference map, across all species]
L-Serine; Palmitoyl-CoA; N-Acylsphingosine; Sphingosine; Ethanolamine phosphate; Sphingomyelin; Sphinganine; Sphinganine 1-phosphate; Glucosylceramide; Lactosylceramide; Psychosine; Galactosylceramide; 3-Dehydrosphinganine; Ceramide 1-phosphate; D-Glucosylsphingosine; Globoside; Lactosylceramide sulfate; Sphingosyl-phosphocholine; GM3; alpha-D-Galactosyl-(1->4)-beta-D-galactosyl-(1->4)-beta-D-glucosyl-(1<->1)-ceramide; N-Acetyl-D-galactosaminyl-(N-acetylneuraminyl)-D-galactosyl-D-glucosylceramide; D-Galactosyl-N-acetyl-D-galactosaminyl-(N-acetylneuraminyl)-D-galactosyl-D-glucosylceramide; Ceramide 2-aminoethylphosphonate; Ceramide phosphoethanolamine; Sphingosine 1-phosphate; Sulfatide; Digalactosylceramide; Digalactosylceramide sulfate; GM4; GA2; GA1; Dihydroceramide; Phytosphingosine; Phytoceramide; Gangliotriaosylceramide-II3 sulfate

[Related pathways]
Glycine, serine and threonine metabolism
